Pathway: Carbon fixation in photosynthetic organisms - Malania oleifera
KEGG pathway mof00710
Organism: Malania oleifera (Eukaryotes > Plants > Eudicots > Ximeniaceae)
The steps and any description are KEGG's general ones. This genome's genes are matched to them by orthology.
Class: Metabolism > Energy metabolism

[Reductive pentose phosphate cycle (Calvin cycle) (module M00165, complete in this genome)]
1) CO2 + D-Ribulose 1,5-bisphosphate => 3-Phospho-D-glycerate. D-Ribulose 1,5-bisphosphate + CO2 + H2O <=> 2 3-Phospho-D-glycerate (R00024, EC 4.1.1.39). Catalysed by ribulose-bisphosphate carboxylase large chain: 131144042, 131152765; ribulose-bisphosphate carboxylase small chain: 131143448, 131165791.
2) 3-Phospho-D-glycerate => 3-Phospho-D-glyceroyl phosphate. ATP + 3-Phospho-D-glycerate <=> ADP + 3-Phospho-D-glyceroyl phosphate (R01512, EC 2.7.2.3). Catalysed by phosphoglycerate kinase: 131143769, 131143770, 131168081.
3) 3-Phospho-D-glyceroyl phosphate => D-Glyceraldehyde 3-phosphate. D-Glyceraldehyde 3-phosphate + Orthophosphate + NAD+ <=> 3-Phospho-D-glyceroyl phosphate + NADH + H+ (R01061, EC 1.2.1.12). Catalysed by glyceraldehyde 3-phosphate dehydrogenase (phosphorylating): 131144699, 131145204, 131148269, 131159338, 131167827. Alternatively: D-Glyceraldehyde 3-phosphate + Orthophosphate + NADP+ <=> 3-Phospho-D-glyceroyl phosphate + NADPH + H+ (R01063, EC 1.2.1.13). Catalysed by glyceraldehyde-3-phosphate dehydrogenase (NADP+) (phosphorylating): 131144468, 131162229.
4) D-Glyceraldehyde 3-phosphate <=> Glycerone phosphate (R01015, EC 5.3.1.1). Catalysed by triosephosphate isomerase (TIM): 131147952, 131165326.
5) D-Glyceraldehyde 3-phosphate + Glycerone phosphate => D-Fructose 1,6-bisphosphate. D-Fructose 1,6-bisphosphate <=> Glycerone phosphate + D-Glyceraldehyde 3-phosphate (R01068, EC 4.1.2.13). Catalysed by fructose-bisphosphate aldolase, class I: 131146787, 131149841, 131156439, 131167959, 131168012.
6) D-Fructose 1,6-bisphosphate => D-Fructose 6-phosphate. D-Fructose 1,6-bisphosphate + H2O <=> D-Fructose 6-phosphate + Orthophosphate (R00762, EC 3.1.3.11). Catalysed by fructose-1,6-bisphosphatase I: 131161608, 131164896, 131168584.
7) D-Fructose 6-phosphate + D-Glyceraldehyde 3-phosphate <=> D-Erythrose 4-phosphate + D-Xylulose 5-phosphate (R01067, EC 2.2.1.1). Catalysed by transketolase: 131146929, 131165782, 131166524.
8) D-Erythrose 4-phosphate + Glycerone phosphate => Sedoheptulose 1,7-bisphosphate. Sedoheptulose 1,7-bisphosphate <=> Glycerone phosphate + D-Erythrose 4-phosphate (R01829, EC 4.1.2.13). Catalysed by fructose-bisphosphate aldolase, class I: 131146787, 131149841, 131156439, 131167959, 131168012.
9) From the product of step 7: D-Erythrose 4-phosphate + D-Fructose 6-phosphate => Sedoheptulose 7-phosphate + D-Glyceraldehyde 3-phosphate. Sedoheptulose 7-phosphate + D-Glyceraldehyde 3-phosphate <=> D-Erythrose 4-phosphate + D-Fructose 6-phosphate (R08575, EC 2.2.1.2). Catalysed by transaldolase: 131145046, 131163850.
10) From the product of step 8: Sedoheptulose 1,7-bisphosphate => Sedoheptulose 7-phosphate. Sedoheptulose 1,7-bisphosphate + H2O <=> Sedoheptulose 7-phosphate + Orthophosphate (R01845, EC 3.1.3.37). Catalysed by sedoheptulose-bisphosphatase: 131167016.
11) Sedoheptulose 7-phosphate + D-Glyceraldehyde 3-phosphate <=> D-Ribose 5-phosphate + D-Xylulose 5-phosphate (R01641, EC 2.2.1.1). Catalysed by transketolase: 131146929, 131165782, 131166524.
12) D-Ribose 5-phosphate <=> D-Ribulose 5-phosphate (R01056, EC 5.3.1.6). Catalysed by ribose 5-phosphate isomerase A: 131152661, 131153085.
13) From the product of step 11: D-Xylulose 5-phosphate => D-Ribulose 5-phosphate. D-Ribulose 5-phosphate <=> D-Xylulose 5-phosphate (R01529, EC 5.1.3.1). Catalysed by ribulose-phosphate 3-epimerase: 131146982, 131168273.
14) D-Ribulose 5-phosphate => D-Ribulose 1,5-bisphosphate. ATP + D-Ribulose 5-phosphate <=> ADP + D-Ribulose 1,5-bisphosphate (R01523, EC 2.7.1.19). Catalysed by phosphoribulokinase: 131164527.

[C4-dicarboxylic acid cycle, NAD - malic enzyme type (module M00171, complete in this genome)]
1) Phosphoenolpyruvate => Oxaloacetate. Orthophosphate + Oxaloacetate <=> H2O + Phosphoenolpyruvate + CO2 (R00345, EC 4.1.1.31). Catalysed by phosphoenolpyruvate carboxylase: 131146517, 131147704, 131154103.
2) Oxaloacetate <=> L-Aspartate. L-Aspartate + 2-Oxoglutarate <=> Oxaloacetate + L-Glutamate (R00355, EC 2.6.1.1). Catalysed by aspartate aminotransferase, cytoplasmic: 131150581, 131158838; aspartate aminotransferase, mitochondrial: 131149602, 131160540.
3) L-Aspartate <=> Oxaloacetate. Reaction R00355 (131150581, 131158838, 131149602, 131160540), as in step 2 of module M00171.
4) Oxaloacetate => (S)-Malate. (S)-Malate + NAD+ <=> Oxaloacetate + NADH + H+ (R00342, EC 1.1.1.37). Catalysed by malate dehydrogenase: 131150688, 131156426; malate dehydrogenase: 131145125, 131146692, 131160610, 131165108.
5) (S)-Malate => Pyruvate. (S)-Malate + NAD+ <=> Pyruvate + CO2 + NADH + H+ (R00214, EC 1.1.1.39). Catalysed by malate dehydrogenase (decarboxylating): 131165368, 131165901.
6) Pyruvate <=> L-Alanine. L-Alanine + 2-Oxoglutarate <=> Pyruvate + L-Glutamate (R00258, EC 2.6.1.2). Catalysed by alanine transaminase: 131165821; glutamate--glyoxylate aminotransferase: 131144087.
7) L-Alanine <=> Pyruvate. Reaction R00258 (131165821, 131144087), as in step 6 of module M00171.
8) Pyruvate => Phosphoenolpyruvate. ATP + Pyruvate + Orthophosphate <=> AMP + Phosphoenolpyruvate + Diphosphate (R00206, EC 2.7.9.1). Catalysed by pyruvate, orthophosphate dikinase: 131150448.

[C4-dicarboxylic acid cycle, NADP - malic enzyme type (module M00172, complete in this genome)]
1) Phosphoenolpyruvate => Oxaloacetate. Reaction R00345 (131146517, 131147704, 131154103), as in step 1 of module M00171.
2) Oxaloacetate => (S)-Malate. (S)-Malate + NADP+ <=> Oxaloacetate + NADPH + H+ (R00343, EC 1.1.1.82). Catalysed by malate dehydrogenase (NADP+): 131165452.
3) (S)-Malate <=> Pyruvate + CO2. (S)-Malate + NADP+ <=> Pyruvate + CO2 + NADPH + H+ (R00216, EC 1.1.1.40). Catalysed by malate dehydrogenase (oxaloacetate-decarboxylating)(NADP+): 131152409, 131158350, 131163772.
4) Pyruvate => Phosphoenolpyruvate. Reaction R00206 (131150448), as in step 8 of module M00171.

[Further reactions]
* Oxaloacetate => Phosphoenolpyruvate. ATP + Oxaloacetate <=> ADP + Phosphoenolpyruvate + CO2 (R00341, EC 4.1.1.49). Catalysed by phosphoenolpyruvate carboxykinase (ATP): 131150577, 131161472.

[Compounds on the reference map, across all species]
H2O; CO2; Pyruvate; Oxaloacetate; L-Alanine; L-Aspartate; Phosphoenolpyruvate; D-Fructose 6-phosphate; Glycerone phosphate; D-Ribose 5-phosphate; D-Glyceraldehyde 3-phosphate; (S)-Malate; 3-Phospho-D-glycerate; D-Ribulose 5-phosphate; D-Xylulose 5-phosphate; 3-Phospho-D-glyceroyl phosphate; D-Erythrose 4-phosphate; D-Fructose 1,6-bisphosphate; Sedoheptulose 1,7-bisphosphate; D-Ribulose 1,5-bisphosphate; Sedoheptulose 7-phosphate

[Modules complete in this genome]
* C4-dicarboxylic acid cycle, phosphoenolpyruvate carboxykinase type (M00170)
* C4-dicarboxylic acid cycle, NAD - malic enzyme type (M00171)
* C4-dicarboxylic acid cycle, NADP - malic enzyme type (M00172)
* CAM (Crassulacean acid metabolism), dark (M00168)
* Reductive pentose phosphate cycle (Calvin cycle) (M00165)
* CAM (Crassulacean acid metabolism), light (M00169)

[Related pathways]
* Glycolysis / Gluconeogenesis; Phenylalanine, tyrosine and tryptophan biosynthesis; Glyoxylate and dicarboxylate metabolism
